Organism: Cognatiyoonia sediminum. Proteins placed by automatic annotation (unreviewed entries).

Sub-pathway: 2-oxobutanoate from pyruvate
Step 1 of 3: (R)-citramalate synthase (EC 2.3.3.21). Genes: SAMN05444003_0420 (A0A1M5LQ46)
  pyruvate + acetyl-CoA + H2O = (3R)-citramalate + CoA + H(+) [RHEA:19045]

Sub-pathway: L-isoleucine from 2-oxobutanoate
Step 1 of 4: acetolactate synthase (EC 2.2.1.6). Genes: SAMN05444003_0879 (A0A1M5MLM2), SAMN05444003_0880 (A0A1M5MLP4)
  2 pyruvate + H(+) = (2S)-2-acetolactate + CO2 [RHEA:25249]
Step 2 of 4: ketol-acid reductoisomerase (NADP(+)) (EC 1.1.1.86); ketol-acid reductoisomerase [NAD(P)(+)] (EC 1.1.1.383). Genes: ilvC (SAMN05444003_1086, A0A1M5MXR1)
  (2R)-2,3-dihydroxy-3-methylbutanoate + NADP(+) = (2S)-2-acetolactate + NADPH + H(+) [RHEA:22068]
  (2R,3R)-2,3-dihydroxy-3-methylpentanoate + NADP(+) = (S)-2-ethyl-2-hydroxy-3-oxobutanoate + NADPH + H(+) [RHEA:13493]
Step 3 of 4: dihydroxy-acid dehydratase (EC 4.2.1.9). Genes: ilvD (SAMN05444003_1935, A0A1M5PY61)
  (2R)-2,3-dihydroxy-3-methylbutanoate = 3-methyl-2-oxobutanoate + H2O [RHEA:24809]
  (2R,3R)-2,3-dihydroxy-3-methylpentanoate = (S)-3-methyl-2-oxopentanoate + H2O [RHEA:27694]
Step 4 of 4: branched-chain-amino-acid transaminase (EC 2.6.1.42). Genes: ilvE (SAMN05444003_2094, A0A1M5Q7W6)
  L-leucine + 2-oxoglutarate = 4-methyl-2-oxopentanoate + L-glutamate [RHEA:18321]
  L-valine + 2-oxoglutarate = 3-methyl-2-oxobutanoate + L-glutamate [RHEA:24813]
  L-isoleucine + 2-oxoglutarate = (S)-3-methyl-2-oxopentanoate + L-glutamate [RHEA:24801]

Pathway: L-isoleucine biosynthesis (amino-acid biosynthesis) in Cognatiyoonia sediminum.
